Organism: Nocardia bhagyanarayanae. Proteins placed by automatic annotation (unreviewed entries).

Other members. Genes: FB390_2157 (A0A543F9M4)

Pathway: protein glycosylation (protein modification) in Nocardia bhagyanarayanae.
